Pathway: Lipoic acid metabolism - Trichlorobacter ammonificans
KEGG pathway tamm00785
Organism: Trichlorobacter ammonificans (Prokaryotes > Bacteria > Thermodesulfobacteriota > Trichlorobacter)
Genes are placed on KEGG's reference pathway by orthology. The organism may not use every step.
Class: Metabolism > Metabolism of cofactors and vitamins

## Glycine cleavage system (module M00621, complete in this genome)
1) Glycine + Lipoylprotein <=> [Protein]-S8-aminomethyldihydrolipoyllysine + CO2 (R03425, EC 1.4.4.2). Catalysed by glycine cleavage system P protein (glycine dehydrogenase) subunit 1: gcvPA (GEAMG1_2310); glycine cleavage system P protein (glycine dehydrogenase) subunit 2: gcvPB (GEAMG1_2309).
2) [Protein]-S8-aminomethyldihydrolipoyllysine + Tetrahydrofolate <=> Dihydrolipoylprotein + 5,10-Methylenetetrahydrofolate + Ammonia (R04125, EC 2.1.2.10). Catalysed by glycine cleavage system T protein (aminomethyltransferase): gcvT (GEAMG1_2312).
3) Dihydrolipoylprotein <=> Lipoylprotein. Dihydrolipoylprotein + NAD+ <=> Lipoylprotein + NADH + H+ (R03815, EC 1.8.1.4). Catalysed by dihydrolipoyl dehydrogenase: lpd (GEAMG1_0606).
4) From the substrate of step 2: Glycine + Tetrahydrofolate => Ammonia + 5,10-Methylenetetrahydrofolate. Glycine + Tetrahydrofolate + NAD+ <=> 5,10-Methylenetetrahydrofolate + Ammonia + CO2 + NADH + H+ (R01221, EC 1.4.1.27). Catalysed by glycine cleavage system P protein (glycine dehydrogenase) subunit 1: gcvPA; glycine cleavage system P protein (glycine dehydrogenase) subunit 2: gcvPB; dihydrolipoyl dehydrogenase: lpd; glycine cleavage system T protein (aminomethyltransferase): gcvT; glycine cleavage system H protein: gcvH (GEAMG1_2311), gcvH (GEAMG1_2322).

## Lipoic acid biosynthesis, plants and bacteria, octanoyl-ACP => dihydrolipoyl-E2/H (module M00881, partly present)
1) Octanoyl-[acp] => [Lipoyl-carrier protein E2]-N6-octanoyl-L-lysine. Reaction R12427. No gene is listed for this step.
2) [Lipoyl-carrier protein E2]-N6-octanoyl-L-lysine => Enzyme N6-(dihydrolipoyl)lysine. [Lipoyl-carrier protein E2]-N6-octanoyl-L-lysine + [Fe-S] cluster scaffold protein carrying a [4Fe-4S]2+ cluster + 2 S-Adenosyl-L-methionine + 2 Reduced [2Fe-2S] ferredoxin + 8 H+ <=> Enzyme N6-(dihydrolipoyl)lysine + [Fe-S] cluster scaffold protein + 2 Hydrogen sulfide + 4 Fe2+ + 2 L-Methionine + 2 5'-Deoxyadenosine + 2 Oxidized [2Fe-2S] ferredoxin (R12423, EC 2.8.1.8). Catalysed by lipoyl synthase: lipA (GEAMG1_2306).
3) From the substrate of step 1: Octanoyl-[acp] => [Glycine cleavage system H]-N6-octanoyl-L-lysine. Octanoyl-[acp] + Glycine cleavage system H <=> [Glycine cleavage system H]-N6-octanoyl-L-lysine + Acyl-carrier protein (R12428, EC 2.3.1.181). Catalysed by lipoyl(octanoyl) transferase: GEAMG1_2307.
4) [Glycine cleavage system H]-N6-octanoyl-L-lysine => Dihydrolipoylprotein. [Glycine cleavage system H]-N6-octanoyl-L-lysine + [Fe-S] cluster scaffold protein carrying a [4Fe-4S]2+ cluster + 2 S-Adenosyl-L-methionine + 2 Reduced [2Fe-2S] ferredoxin + 8 H+ <=> Dihydrolipoylprotein + [Fe-S] cluster scaffold protein + 2 Hydrogen sulfide + 4 Fe2+ + 2 L-Methionine + 2 5'-Deoxyadenosine + 2 Oxidized [2Fe-2S] ferredoxin (R12424, EC 2.8.1.8). Catalysed by lipoyl synthase: lipA.

## Further reactions
  Enzyme N6-(dihydrolipoyl)lysine <=> Enzyme N6-(lipoyl)lysine. Enzyme N6-(dihydrolipoyl)lysine + NAD+ <=> Enzyme N6-(lipoyl)lysine + NADH + H+ (R07618, EC 1.8.1.4). Catalysed by dihydrolipoyl dehydrogenase: lpd.
  2-Oxoglutarate + Thiamin diphosphate => 3-Carboxy-1-hydroxypropyl-ThPP. 2-Oxoglutarate + Thiamin diphosphate <=> 3-Carboxy-1-hydroxypropyl-ThPP + CO2 (R00621, EC 1.2.4.2). Catalysed by 2-oxoglutarate dehydrogenase E1 component: sucA (GEAMG1_0841).
  3-Carboxy-1-hydroxypropyl-ThPP + Enzyme N6-(lipoyl)lysine <=> [Dihydrolipoyllysine-residue succinyltransferase] S-succinyldihydrolipoyllysine + Thiamin diphosphate (R03316, EC 1.2.4.2). Catalysed by 2-oxoglutarate dehydrogenase E1 component: sucA.
  [Dihydrolipoyllysine-residue succinyltransferase] S-glutaryldihydrolipoyllysine => Enzyme N6-(dihydrolipoyl)lysine + Glutaryl-CoA. Glutaryl-CoA + Enzyme N6-(dihydrolipoyl)lysine <=> CoA + [Dihydrolipoyllysine-residue succinyltransferase] S-glutaryldihydrolipoyllysine (R02571, EC 2.3.1.61). Catalysed by 2-oxoglutarate dehydrogenase E2 component (dihydrolipoamide succinyltransferase): sucB (GEAMG1_0605).
  [Dihydrolipoyllysine-residue succinyltransferase] S-succinyldihydrolipoyllysine => Succinyl-CoA + Enzyme N6-(dihydrolipoyl)lysine. Succinyl-CoA + Enzyme N6-(dihydrolipoyl)lysine <=> CoA + [Dihydrolipoyllysine-residue succinyltransferase] S-succinyldihydrolipoyllysine (R02570, EC 2.3.1.61). Catalysed by 2-oxoglutarate dehydrogenase E2 component (dihydrolipoamide succinyltransferase): sucB.

## Modules complete in this genome
  Glycine cleavage system (M00621)
  Pyruvate oxidation, pyruvate => acetyl-CoA (M00307)
